FP6
Organism: Arabidopsis thaliana

Ligands in cell-cell communication lists:
1. AT4G38700: listed by PlantPhoneDB; from STRING